IMP biosynthesis via salvage pathway in Microbacterium sorbitolivorans

Class: Purine metabolism. Proteins placed by automatic annotation (unreviewed entries).

Sub-pathway: IMP from hypoxanthine
Step 1 of 1: hypoxanthine phosphoribosyltransferase (EC 2.4.2.8). Genes: hpt (DTO57_11515, A0A367XTP7)
  IMP + diphosphate = hypoxanthine + 5-phospho-alpha-D-ribose 1-diphosphate [RHEA:17973]
  GMP + diphosphate = guanine + 5-phospho-alpha-D-ribose 1-diphosphate [RHEA:25424]
